One subsystem of PanModel (Yeast-Species-GEMs, pan), a genome-scale metabolic model of Saccharomyces cerevisiae S288C: 331 reactions and 22 genes (part 2 of 3).

- diglyceride (1-16:1, 2-18:1) + phosphatidylethanolamine (1-16:0, 2-16:1) <-> triglyceride (1-16:1, 2-18:1, 3-16:1) + 1-acylglycerophosphoethanolamine (16:0) in the endoplasmic reticulum membrane. PE (1-16:0, 2-16:1) diacylglycerol (1-16:1, 2-18:1) acyltransferase, ER membrane (EC 2.3.1.158), encoded by LRO1.
- diglyceride (1-16:1, 2-18:1) + phosphatidylethanolamine (1-16:1, 2-16:1) <-> triglyceride (1-16:1, 2-18:1, 3-16:1) + 1-acylglycerophosphoethanolamine (16:1) in the endoplasmic reticulum membrane. PE (1-16:1, 2-16:1) diacylglycerol (1-16:1, 2-18:1) acyltransferase, ER membrane (EC 2.3.1.158), encoded by LRO1.
- diglyceride (1-16:1, 2-18:1) + phosphatidylethanolamine (1-18:0, 2-16:1) <-> triglyceride (1-16:1, 2-18:1, 3-16:1) + 1-acylglycerophosphoethanolamine (18:0) in the endoplasmic reticulum membrane. PE (1-18:0, 2-16:1) diacylglycerol (1-16:1, 2-18:1) acyltransferase, ER membrane (EC 2.3.1.158), encoded by LRO1.
- diglyceride (1-16:1, 2-18:1) + phosphatidylethanolamine (1-18:1, 2-16:1) <-> triglyceride (1-16:1, 2-18:1, 3-16:1) + 1-acylglycerophosphoethanolamine (18:1) in the endoplasmic reticulum membrane. PE (1-18:1, 2-16:1) diacylglycerol (1-16:1, 2-18:1) acyltransferase, ER membrane (EC 2.3.1.158), encoded by LRO1.
- diglyceride (1-16:1, 2-18:1) + phosphatidylcholine (1-16:0, 2-16:1) <-> triglyceride (1-16:1, 2-18:1, 3-16:1) + 1-acylglycerophosphocholine (16:0) in the endoplasmic reticulum membrane. PC (1-16:0, 2-16:1) diacylglycerol (1-16:1, 2-18:1) acyltransferase, ER membrane (EC 2.3.1.158), encoded by LRO1.
- diglyceride (1-16:1, 2-18:1) + phosphatidylcholine (1-16:1, 2-16:1) <-> triglyceride (1-16:1, 2-18:1, 3-16:1) + 1-acylglycerophosphocholine (16:1) in the endoplasmic reticulum membrane. PC (1-16:1, 2-16:1) diacylglycerol (1-16:1, 2-18:1) acyltransferase, ER membrane (EC 2.3.1.158), encoded by LRO1.
- diglyceride (1-16:1, 2-18:1) + phosphatidylcholine (1-18:1, 2-16:1) <-> triglyceride (1-16:1, 2-18:1, 3-16:1) + 1-acylglycerophosphocholine (18:1) in the endoplasmic reticulum membrane. PC (1-18:1, 2-16:1) diacylglycerol (1-16:1, 2-18:1) acyltransferase, ER membrane (EC 2.3.1.158), encoded by LRO1.
- diglyceride (1-16:1, 2-18:1) + phosphatidylcholine (1-18:1, 2-18:1) <-> triglyceride (1-16:1, 2-18:1, 3-18:1) + 1-acylglycerophosphocholine (18:1) in the endoplasmic reticulum membrane. PC (1-18:1, 2-18:1) diacylglycerol (1-16:1, 2-18:1) acyltransferase, ER membrane (EC 2.3.1.158), encoded by LRO1.
- diglyceride (1-16:1, 2-18:1) + phosphatidylethanolamine (1-16:0, 2-18:1) <-> triglyceride (1-16:1, 2-18:1, 3-18:1) + 1-acylglycerophosphoethanolamine (16:0) in the endoplasmic reticulum membrane. PE (1-16:0, 2-18:1) diacylglycerol (1-16:1, 2-18:1) acyltransferase, ER membrane (EC 2.3.1.158), encoded by LRO1.
- diglyceride (1-16:1, 2-18:1) + phosphatidylethanolamine (1-16:1, 2-18:1) <-> triglyceride (1-16:1, 2-18:1, 3-18:1) + 1-acylglycerophosphoethanolamine (16:1) in the endoplasmic reticulum membrane. PE (1-16:1, 2-18:1) diacylglycerol (1-16:1, 2-18:1) acyltransferase, ER membrane (EC 2.3.1.158), encoded by LRO1.
- diglyceride (1-16:1, 2-18:1) + phosphatidylethanolamine (1-18:0, 2-18:1) <-> triglyceride (1-16:1, 2-18:1, 3-18:1) + 1-acylglycerophosphoethanolamine (18:0) in the endoplasmic reticulum membrane. PE (1-18:0, 2-18:1) diacylglycerol (1-16:1, 2-18:1) acyltransferase, ER membrane (EC 2.3.1.158), encoded by LRO1.
- diglyceride (1-16:1, 2-18:1) + phosphatidylethanolamine (1-18:1, 2-18:1) <-> triglyceride (1-16:1, 2-18:1, 3-18:1) + 1-acylglycerophosphoethanolamine (18:1) in the endoplasmic reticulum membrane. PE (1-18:1, 2-18:1) diacylglycerol (1-16:1, 2-18:1) acyltransferase, ER membrane (EC 2.3.1.158), encoded by LRO1.
- diglyceride (1-16:1, 2-18:1) + phosphatidylcholine (1-16:0, 2-18:1) <-> triglyceride (1-16:1, 2-18:1, 3-18:1) + 1-acylglycerophosphocholine (16:0) in the endoplasmic reticulum membrane. PC (1-16:0, 2-18:1) diacylglycerol (1-16:1, 2-18:1) acyltransferase, ER membrane (EC 2.3.1.158), encoded by LRO1.
- diglyceride (1-16:1, 2-18:1) + phosphatidylcholine (1-16:1, 2-18:1) <-> triglyceride (1-16:1, 2-18:1, 3-18:1) + 1-acylglycerophosphocholine (16:1) in the endoplasmic reticulum membrane. PC (1-16:1, 2-18:1) diacylglycerol (1-16:1, 2-18:1) acyltransferase, ER membrane (EC 2.3.1.158), encoded by LRO1.
- diglyceride (1-16:1, 2-18:1) + phosphatidylcholine (1-18:0, 2-18:1) <-> triglyceride (1-16:1, 2-18:1, 3-18:1) + 1-acylglycerophosphocholine (18:0) in the endoplasmic reticulum membrane. PC (1-18:0, 2-18:1) diacylglycerol (1-16:1, 2-18:1) acyltransferase, ER membrane (EC 2.3.1.158), encoded by LRO1.
- diglyceride (1-18:0, 2-18:1) + phosphatidylcholine (1-18:0, 2-16:1) <-> triglyceride (1-18:0, 2-18:1, 3-16:1) + 1-acylglycerophosphocholine (18:0) in the endoplasmic reticulum membrane. PC (1-18:0, 2-16:1) diacylglycerol (1-18:0, 2-18:1) acyltransferase, ER membrane (EC 2.3.1.158), encoded by LRO1.
- diglyceride (1-18:0, 2-18:1) + phosphatidylethanolamine (1-16:0, 2-16:1) <-> triglyceride (1-18:0, 2-18:1, 3-16:1) + 1-acylglycerophosphoethanolamine (16:0) in the endoplasmic reticulum membrane. PE (1-16:0, 2-16:1) diacylglycerol (1-18:0, 2-18:1) acyltransferase, ER membrane (EC 2.3.1.158), encoded by LRO1.
- diglyceride (1-18:0, 2-18:1) + phosphatidylethanolamine (1-16:1, 2-16:1) <-> triglyceride (1-18:0, 2-18:1, 3-16:1) + 1-acylglycerophosphoethanolamine (16:1) in the endoplasmic reticulum membrane. PE (1-16:1, 2-16:1) diacylglycerol (1-18:0, 2-18:1) acyltransferase, ER membrane (EC 2.3.1.158), encoded by LRO1.
- diglyceride (1-18:0, 2-18:1) + phosphatidylethanolamine (1-18:0, 2-16:1) <-> triglyceride (1-18:0, 2-18:1, 3-16:1) + 1-acylglycerophosphoethanolamine (18:0) in the endoplasmic reticulum membrane. PE (1-18:0, 2-16:1) diacylglycerol (1-18:0, 2-18:1) acyltransferase, ER membrane (EC 2.3.1.158), encoded by LRO1.
- diglyceride (1-18:0, 2-18:1) + phosphatidylethanolamine (1-18:1, 2-16:1) <-> triglyceride (1-18:0, 2-18:1, 3-16:1) + 1-acylglycerophosphoethanolamine (18:1) in the endoplasmic reticulum membrane. PE (1-18:1, 2-16:1) diacylglycerol (1-18:0, 2-18:1) acyltransferase, ER membrane (EC 2.3.1.158), encoded by LRO1.
- diglyceride (1-18:0, 2-18:1) + phosphatidylcholine (1-16:0, 2-16:1) <-> triglyceride (1-18:0, 2-18:1, 3-16:1) + 1-acylglycerophosphocholine (16:0) in the endoplasmic reticulum membrane. PC (1-16:0, 2-16:1) diacylglycerol (1-18:0, 2-18:1) acyltransferase, ER membrane (EC 2.3.1.158), encoded by LRO1.
- diglyceride (1-18:0, 2-18:1) + phosphatidylcholine (1-16:1, 2-16:1) <-> triglyceride (1-18:0, 2-18:1, 3-16:1) + 1-acylglycerophosphocholine (16:1) in the endoplasmic reticulum membrane. PC (1-16:1, 2-16:1) diacylglycerol (1-18:0, 2-18:1) acyltransferase, ER membrane (EC 2.3.1.158), encoded by LRO1.
- diglyceride (1-18:0, 2-18:1) + phosphatidylcholine (1-18:1, 2-16:1) <-> triglyceride (1-18:0, 2-18:1, 3-16:1) + 1-acylglycerophosphocholine (18:1) in the endoplasmic reticulum membrane. PC (1-18:1, 2-16:1) diacylglycerol (1-18:0, 2-18:1) acyltransferase, ER membrane (EC 2.3.1.158), encoded by LRO1.
- diglyceride (1-18:0, 2-18:1) + phosphatidylcholine (1-18:1, 2-18:1) <-> triglyceride (1-18:0, 2-18:1, 3-18:1) + 1-acylglycerophosphocholine (18:1) in the endoplasmic reticulum membrane. PC (1-18:1, 2-18:1) diacylglycerol (1-18:0, 2-18:1) acyltransferase, ER membrane (EC 2.3.1.158), encoded by LRO1.
- diglyceride (1-18:0, 2-18:1) + phosphatidylethanolamine (1-16:0, 2-18:1) <-> triglyceride (1-18:0, 2-18:1, 3-18:1) + 1-acylglycerophosphoethanolamine (16:0) in the endoplasmic reticulum membrane. PE (1-16:0, 2-18:1) diacylglycerol (1-18:0, 2-18:1) acyltransferase, ER membrane (EC 2.3.1.158), encoded by LRO1.
- diglyceride (1-18:0, 2-18:1) + phosphatidylethanolamine (1-16:1, 2-18:1) <-> triglyceride (1-18:0, 2-18:1, 3-18:1) + 1-acylglycerophosphoethanolamine (16:1) in the endoplasmic reticulum membrane. PE (1-16:1, 2-18:1) diacylglycerol (1-18:0, 2-18:1) acyltransferase, ER membrane (EC 2.3.1.158), encoded by LRO1.
- diglyceride (1-18:0, 2-18:1) + phosphatidylethanolamine (1-18:0, 2-18:1) <-> triglyceride (1-18:0, 2-18:1, 3-18:1) + 1-acylglycerophosphoethanolamine (18:0) in the endoplasmic reticulum membrane. PE (1-18:0, 2-18:1) diacylglycerol (1-18:0, 2-18:1) acyltransferase, ER membrane (EC 2.3.1.158), encoded by LRO1.
- diglyceride (1-18:0, 2-18:1) + phosphatidylethanolamine (1-18:1, 2-18:1) <-> triglyceride (1-18:0, 2-18:1, 3-18:1) + 1-acylglycerophosphoethanolamine (18:1) in the endoplasmic reticulum membrane. PE (1-18:1, 2-18:1) diacylglycerol (1-18:0, 2-18:1) acyltransferase, ER membrane (EC 2.3.1.158), encoded by LRO1.
- diglyceride (1-18:0, 2-18:1) + phosphatidylcholine (1-16:0, 2-18:1) <-> triglyceride (1-18:0, 2-18:1, 3-18:1) + 1-acylglycerophosphocholine (16:0) in the endoplasmic reticulum membrane. PC (1-16:0, 2-18:1) diacylglycerol (1-18:0, 2-18:1) acyltransferase, ER membrane (EC 2.3.1.158), encoded by LRO1.
- diglyceride (1-18:0, 2-18:1) + phosphatidylcholine (1-16:1, 2-18:1) <-> triglyceride (1-18:0, 2-18:1, 3-18:1) + 1-acylglycerophosphocholine (16:1) in the endoplasmic reticulum membrane. PC (1-16:1, 2-18:1) diacylglycerol (1-18:0, 2-18:1) acyltransferase, ER membrane (EC 2.3.1.158), encoded by LRO1.
- diglyceride (1-18:0, 2-18:1) + phosphatidylcholine (1-18:0, 2-18:1) <-> triglyceride (1-18:0, 2-18:1, 3-18:1) + 1-acylglycerophosphocholine (18:0) in the endoplasmic reticulum membrane. PC (1-18:0, 2-18:1) diacylglycerol (1-18:0, 2-18:1) acyltransferase, ER membrane (EC 2.3.1.158), encoded by LRO1.
- diglyceride (1-18:1, 2-18:1) + phosphatidylcholine (1-18:0, 2-16:1) <-> triglyceride (1-18:1, 2-18:1, 3-16:1) + 1-acylglycerophosphocholine (18:0) in the endoplasmic reticulum membrane. PC (1-18:0, 2-16:1) diacylglycerol (1-18:1, 2-18:1) acyltransferase, ER membrane (EC 2.3.1.158), encoded by LRO1.
- diglyceride (1-18:1, 2-18:1) + phosphatidylethanolamine (1-16:0, 2-16:1) <-> triglyceride (1-18:1, 2-18:1, 3-16:1) + 1-acylglycerophosphoethanolamine (16:0) in the endoplasmic reticulum membrane. PE (1-16:0, 2-16:1) diacylglycerol (1-18:1, 2-18:1) acyltransferase, ER membrane (EC 2.3.1.158), encoded by LRO1.
- diglyceride (1-18:1, 2-18:1) + phosphatidylethanolamine (1-16:1, 2-16:1) <-> triglyceride (1-18:1, 2-18:1, 3-16:1) + 1-acylglycerophosphoethanolamine (16:1) in the endoplasmic reticulum membrane. PE (1-16:1, 2-16:1) diacylglycerol (1-18:1, 2-18:1) acyltransferase, ER membrane (EC 2.3.1.158), encoded by LRO1.
- diglyceride (1-18:1, 2-18:1) + phosphatidylethanolamine (1-18:0, 2-16:1) <-> triglyceride (1-18:1, 2-18:1, 3-16:1) + 1-acylglycerophosphoethanolamine (18:0) in the endoplasmic reticulum membrane. PE (1-18:0, 2-16:1) diacylglycerol (1-18:1, 2-18:1) acyltransferase, ER membrane (EC 2.3.1.158), encoded by LRO1.
- diglyceride (1-18:1, 2-18:1) + phosphatidylethanolamine (1-18:1, 2-16:1) <-> triglyceride (1-18:1, 2-18:1, 3-16:1) + 1-acylglycerophosphoethanolamine (18:1) in the endoplasmic reticulum membrane. PE (1-18:1, 2-16:1) diacylglycerol (1-18:1, 2-18:1) acyltransferase, ER membrane (EC 2.3.1.158), encoded by LRO1.
- diglyceride (1-18:1, 2-18:1) + phosphatidylcholine (1-16:0, 2-16:1) <-> triglyceride (1-18:1, 2-18:1, 3-16:1) + 1-acylglycerophosphocholine (16:0) in the endoplasmic reticulum membrane. PC (1-16:0, 2-16:1) diacylglycerol (1-18:1, 2-18:1) acyltransferase, ER membrane (EC 2.3.1.158), encoded by LRO1.
- diglyceride (1-18:1, 2-18:1) + phosphatidylcholine (1-16:1, 2-16:1) <-> triglyceride (1-18:1, 2-18:1, 3-16:1) + 1-acylglycerophosphocholine (16:1) in the endoplasmic reticulum membrane. PC (1-16:1, 2-16:1) diacylglycerol (1-18:1, 2-18:1) acyltransferase, ER membrane (EC 2.3.1.158), encoded by LRO1.
- diglyceride (1-18:1, 2-18:1) + phosphatidylcholine (1-18:1, 2-16:1) <-> triglyceride (1-18:1, 2-18:1, 3-16:1) + 1-acylglycerophosphocholine (18:1) in the endoplasmic reticulum membrane. PC (1-18:1, 2-16:1) diacylglycerol (1-18:1, 2-18:1) acyltransferase, ER membrane (EC 2.3.1.158), encoded by LRO1.
- diglyceride (1-18:1, 2-18:1) + phosphatidylcholine (1-18:1, 2-18:1) <-> triglyceride (1-18:1, 2-18:1, 3-18:1) + 1-acylglycerophosphocholine (18:1) in the endoplasmic reticulum membrane. PC (1-18:1, 2-18:1) diacylglycerol (1-18:1, 2-18:1) acyltransferase, ER membrane (EC 2.3.1.158), encoded by LRO1.
- diglyceride (1-18:1, 2-18:1) + phosphatidylethanolamine (1-16:0, 2-18:1) <-> triglyceride (1-18:1, 2-18:1, 3-18:1) + 1-acylglycerophosphoethanolamine (16:0) in the endoplasmic reticulum membrane. PE (1-16:0, 2-18:1) diacylglycerol (1-18:1, 2-18:1) acyltransferase, ER membrane (EC 2.3.1.158), encoded by LRO1.
- diglyceride (1-18:1, 2-18:1) + phosphatidylethanolamine (1-16:1, 2-18:1) <-> triglyceride (1-18:1, 2-18:1, 3-18:1) + 1-acylglycerophosphoethanolamine (16:1) in the endoplasmic reticulum membrane. PE (1-16:1, 2-18:1) diacylglycerol (1-18:1, 2-18:1) acyltransferase, ER membrane (EC 2.3.1.158), encoded by LRO1.
- diglyceride (1-18:1, 2-18:1) + phosphatidylethanolamine (1-18:0, 2-18:1) <-> triglyceride (1-18:1, 2-18:1, 3-18:1) + 1-acylglycerophosphoethanolamine (18:0) in the endoplasmic reticulum membrane. PE (1-18:0, 2-18:1) diacylglycerol (1-18:1, 2-18:1) acyltransferase, ER membrane (EC 2.3.1.158), encoded by LRO1.
- diglyceride (1-18:1, 2-18:1) + phosphatidylethanolamine (1-18:1, 2-18:1) <-> triglyceride (1-18:1, 2-18:1, 3-18:1) + 1-acylglycerophosphoethanolamine (18:1) in the endoplasmic reticulum membrane. PE (1-18:1, 2-18:1) diacylglycerol (1-18:1, 2-18:1) acyltransferase, ER membrane (EC 2.3.1.158), encoded by LRO1.
- diglyceride (1-18:1, 2-18:1) + phosphatidylcholine (1-16:0, 2-18:1) <-> triglyceride (1-18:1, 2-18:1, 3-18:1) + 1-acylglycerophosphocholine (16:0) in the endoplasmic reticulum membrane. PC (1-16:0, 2-18:1) diacylglycerol (1-18:1, 2-18:1) acyltransferase, ER membrane (EC 2.3.1.158), encoded by LRO1.
- diglyceride (1-18:1, 2-18:1) + phosphatidylcholine (1-16:1, 2-18:1) <-> triglyceride (1-18:1, 2-18:1, 3-18:1) + 1-acylglycerophosphocholine (16:1) in the endoplasmic reticulum membrane. PC (1-16:1, 2-18:1) diacylglycerol (1-18:1, 2-18:1) acyltransferase, ER membrane (EC 2.3.1.158), encoded by LRO1.
- diglyceride (1-18:1, 2-18:1) + phosphatidylcholine (1-18:0, 2-18:1) <-> triglyceride (1-18:1, 2-18:1, 3-18:1) + 1-acylglycerophosphocholine (18:0) in the endoplasmic reticulum membrane. PC (1-18:0, 2-18:1) diacylglycerol (1-18:1, 2-18:1) acyltransferase, ER membrane (EC 2.3.1.158), encoded by LRO1.
- stearoyl-CoA + diglyceride (1-16:0, 2-16:1) -> CoA + triglyceride (1-16:0, 2-16:1, 3-18:0) in the endoplasmic reticulum membrane. diacylglycerol acyltransferase (1-16:0, 2-16:1, 3-18:0), ER membrane (EC 2.3.1.20, 2.3.1.22, 2.3.1.26), encoded by ARE2 or DGA1.
- oleoyl-CoA + diglyceride (1-16:0, 2-16:1) -> CoA + triglyceride (1-16:0, 2-16:1, 3-18:1) in the endoplasmic reticulum membrane. diacylglycerol acyltransferase (1-16:0, 2-16:1, 3-18:1), ER membrane (EC 2.3.1.20, 2.3.1.22, 2.3.1.26), encoded by ARE2 or DGA1.
- oleoyl-CoA + 1-acyl-sn-glycerol 3-phosphate (16:0) -> CoA + phosphatidate (1-16:0, 2-18:1) in the endoplasmic reticulum membrane. 1-acyl-sn-glycerol-3-phosphate acyltransferase (1-16:0, 2-18:1), ER membrane (EC 2.3.1.23, 2.3.1.51), encoded by SLC1 or ALE1.
- H2O + phosphatidate (1-16:0, 2-18:1) -> phosphate + diglyceride (1-16:0, 2-18:1) in the endoplasmic reticulum membrane. PA phosphatase (1-16:0, 2-18:1), ER membrane (EC 3.1.3.4), encoded by PAH1.
- palmitoyl-CoA + diglyceride (1-16:0, 2-18:1) -> CoA + triglyceride (1-16:0, 2-18:1, 3-16:0) in the endoplasmic reticulum membrane. diacylglycerol acyltransferase (1-16:0, 2-18:1, 3-16:0), ER membrane (EC 2.3.1.20, 2.3.1.22, 2.3.1.26), encoded by ARE2 or DGA1.
- palmitoleoyl-CoA(4-) + diglyceride (1-16:0, 2-18:1) -> CoA + triglyceride (1-16:0, 2-18:1, 3-16:1) in the endoplasmic reticulum membrane. diacylglycerol acyltransferase (1-16:0, 2-18:1, 3-16:1), ER membrane (EC 2.3.1.20, 2.3.1.22, 2.3.1.26), encoded by ARE2 or DGA1.
- stearoyl-CoA + diglyceride (1-16:0, 2-18:1) -> CoA + triglyceride (1-16:0, 2-18:1, 3-18:0) in the endoplasmic reticulum membrane. diacylglycerol acyltransferase (1-16:0, 2-18:1, 3-18:0), ER membrane (EC 2.3.1.20, 2.3.1.22, 2.3.1.26), encoded by ARE2 or DGA1.
- oleoyl-CoA + diglyceride (1-16:0, 2-18:1) -> CoA + triglyceride (1-16:0, 2-18:1, 3-18:1) in the endoplasmic reticulum membrane. diacylglycerol acyltransferase (1-16:0, 2-18:1, 3-18:1), ER membrane (EC 2.3.1.20, 2.3.1.22, 2.3.1.26), encoded by ARE2 or DGA1.
- palmitoleoyl-CoA(4-) + glycerol 3-phosphate -> CoA + 1-acyl-sn-glycerol 3-phosphate (16:1) in the endoplasmic reticulum membrane. glycerol-3-phosphate acyltransferase (16:1), ER membrane (EC 2.3.1.15, 2.3.1.42), encoded by SCT1.
- palmitoleoyl-CoA(4-) + 1-acyl-sn-glycerol 3-phosphate (16:1) -> CoA + phosphatidate (1-16:1, 2-16:1) in the endoplasmic reticulum membrane. 1-acyl-sn-glycerol-3-phosphate acyltransferase (1-16:1, 2-16:1), ER membrane (EC 2.3.1.23, 2.3.1.51), encoded by ALE1.
- H2O + phosphatidate (1-16:1, 2-16:1) -> phosphate + diglyceride (1-16:1, 2-16:1) in the endoplasmic reticulum membrane. PA phosphatase (1-16:1, 2-16:1), ER membrane (EC 3.1.3.4), encoded by PAH1.
- palmitoyl-CoA + diglyceride (1-16:1, 2-16:1) -> CoA + triglyceride (1-16:1, 2-16:1, 3-16:0) in the endoplasmic reticulum membrane. diacylglycerol acyltransferase (1-16:1, 2-16:1, 3-16:0), ER membrane (EC 2.3.1.20, 2.3.1.22, 2.3.1.26), encoded by ARE2 or DGA1.
- palmitoleoyl-CoA(4-) + diglyceride (1-16:1, 2-16:1) -> CoA + triglyceride (1-16:1, 2-16:1, 3-16:1) in the endoplasmic reticulum membrane. diacylglycerol acyltransferase (1-16:1, 2-16:1, 3-16:1), ER membrane (EC 2.3.1.20, 2.3.1.22, 2.3.1.26), encoded by ARE2 or DGA1.
- stearoyl-CoA + diglyceride (1-16:1, 2-16:1) -> CoA + triglyceride (1-16:1, 2-16:1, 3-18:0) in the endoplasmic reticulum membrane. diacylglycerol acyltransferase (1-16:1, 2-16:1, 3-18:0), ER membrane (EC 2.3.1.20, 2.3.1.22, 2.3.1.26), encoded by ARE2 or DGA1.
- oleoyl-CoA + diglyceride (1-16:1, 2-16:1) -> CoA + triglyceride (1-16:1, 2-16:1, 3-18:1) in the endoplasmic reticulum membrane. diacylglycerol acyltransferase (1-16:1, 2-16:1, 3-18:1), ER membrane (EC 2.3.1.20, 2.3.1.22, 2.3.1.26), encoded by ARE2 or DGA1.
- oleoyl-CoA + 1-acyl-sn-glycerol 3-phosphate (16:1) -> CoA + phosphatidate (1-16:1, 2-18:1) in the endoplasmic reticulum membrane. 1-acyl-sn-glycerol-3-phosphate acyltransferase (1-16:1, 2-18:1), ER membrane (EC 2.3.1.23, 2.3.1.51), encoded by SLC1 or ALE1.
- H2O + phosphatidate (1-16:1, 2-18:1) -> phosphate + diglyceride (1-16:1, 2-18:1) in the endoplasmic reticulum membrane. PA phosphatase (1-16:1, 2-18:1), ER membrane (EC 3.1.3.4), encoded by PAH1.
- palmitoyl-CoA + diglyceride (1-16:1, 2-18:1) -> CoA + triglyceride (1-16:1, 2-18:1, 3-16:0) in the endoplasmic reticulum membrane. diacylglycerol acyltransferase (1-16:1, 2-18:1, 3-16:0), ER membrane (EC 2.3.1.20, 2.3.1.22, 2.3.1.26), encoded by ARE2 or DGA1.
- palmitoleoyl-CoA(4-) + diglyceride (1-16:1, 2-18:1) -> CoA + triglyceride (1-16:1, 2-18:1, 3-16:1) in the endoplasmic reticulum membrane. diacylglycerol acyltransferase (1-16:1, 2-18:1, 3-16:1), ER membrane (EC 2.3.1.20, 2.3.1.22, 2.3.1.26), encoded by ARE2 or DGA1.
- stearoyl-CoA + diglyceride (1-16:1, 2-18:1) -> CoA + triglyceride (1-16:1, 2-18:1, 3-18:0) in the endoplasmic reticulum membrane. diacylglycerol acyltransferase (1-16:1, 2-18:1, 3-18:0), ER membrane (EC 2.3.1.20, 2.3.1.22, 2.3.1.26), encoded by ARE2 or DGA1.
- oleoyl-CoA + diglyceride (1-16:1, 2-18:1) -> CoA + triglyceride (1-16:1, 2-18:1, 3-18:1) in the endoplasmic reticulum membrane. diacylglycerol acyltransferase (1-16:1, 2-18:1, 3-18:1), ER membrane (EC 2.3.1.20, 2.3.1.22, 2.3.1.26), encoded by ARE2 or DGA1.
- stearoyl-CoA + glycerol 3-phosphate -> CoA + 1-acyl-sn-glycerol 3-phosphate (18:0) in the endoplasmic reticulum membrane. glycerol-3-phosphate acyltransferase (18:0), ER membrane (EC 2.3.1.15, 2.3.1.42), encoded by SCT1.
- palmitoleoyl-CoA(4-) + 1-acyl-sn-glycerol 3-phosphate (18:0) -> CoA + phosphatidate (1-18:0, 2-16:1) in the endoplasmic reticulum membrane. 1-acyl-sn-glycerol-3-phosphate acyltransferase (1-18:0, 2-16:1), ER membrane (EC 2.3.1.23, 2.3.1.51), encoded by ALE1.
- H2O + phosphatidate (1-18:0, 2-16:1) -> phosphate + diglyceride (1-18:0, 2-16:1) in the endoplasmic reticulum membrane. PA phosphatase (1-18:0, 2-16:1), ER membrane (EC 3.1.3.4), encoded by PAH1.
- palmitoyl-CoA + diglyceride (1-18:0, 2-16:1) -> CoA + triglyceride (1-18:0, 2-16:1, 3-16:0) in the endoplasmic reticulum membrane. diacylglycerol acyltransferase (1-18:0, 2-16:1, 3-16:0), ER membrane (EC 2.3.1.20, 2.3.1.22, 2.3.1.26), encoded by ARE2 or DGA1.
- palmitoleoyl-CoA(4-) + diglyceride (1-18:0, 2-16:1) -> CoA + triglyceride (1-18:0, 2-16:1, 3-16:1) in the endoplasmic reticulum membrane. diacylglycerol acyltransferase (1-18:0, 2-16:1, 3-16:1), ER membrane (EC 2.3.1.20, 2.3.1.22, 2.3.1.26), encoded by ARE2 or DGA1.
- stearoyl-CoA + diglyceride (1-18:0, 2-16:1) -> CoA + triglyceride (1-18:0, 2-16:1, 3-18:0) in the endoplasmic reticulum membrane. diacylglycerol acyltransferase (1-18:0, 2-16:1, 3-18:0), ER membrane (EC 2.3.1.20, 2.3.1.22, 2.3.1.26), encoded by ARE2 or DGA1.
- oleoyl-CoA + diglyceride (1-18:0, 2-16:1) -> CoA + triglyceride (1-18:0, 2-16:1, 3-18:1) in the endoplasmic reticulum membrane. diacylglycerol acyltransferase (1-18:0, 2-16:1, 3-18:1), ER membrane (EC 2.3.1.20, 2.3.1.22, 2.3.1.26), encoded by ARE2 or DGA1.
- oleoyl-CoA + 1-acyl-sn-glycerol 3-phosphate (18:0) -> CoA + phosphatidate (1-18:0, 2-18:1) in the endoplasmic reticulum membrane. 1-acyl-sn-glycerol-3-phosphate acyltransferase (1-18:0, 2-18:1), ER membrane (EC 2.3.1.23, 2.3.1.51), encoded by SLC1 or ALE1.
- H2O + phosphatidate (1-18:0, 2-18:1) -> phosphate + diglyceride (1-18:0, 2-18:1) in the endoplasmic reticulum membrane. PA phosphatase (1-18:0, 2-18:1), ER membrane (EC 3.1.3.4), encoded by PAH1.
- palmitoyl-CoA + diglyceride (1-18:0, 2-18:1) -> CoA + triglyceride (1-18:0, 2-18:1, 3-16:0) in the endoplasmic reticulum membrane. diacylglycerol acyltransferase (1-18:0, 2-18:1, 3-16:0), ER membrane (EC 2.3.1.20, 2.3.1.22, 2.3.1.26), encoded by ARE2 or DGA1.
- palmitoleoyl-CoA(4-) + diglyceride (1-18:0, 2-18:1) -> CoA + triglyceride (1-18:0, 2-18:1, 3-16:1) in the endoplasmic reticulum membrane. diacylglycerol acyltransferase (1-18:0, 2-18:1, 3-16:1), ER membrane (EC 2.3.1.20, 2.3.1.22, 2.3.1.26), encoded by ARE2 or DGA1.
- stearoyl-CoA + diglyceride (1-18:0, 2-18:1) -> CoA + triglyceride (1-18:0, 2-18:1, 3-18:0) in the endoplasmic reticulum membrane. diacylglycerol acyltransferase (1-18:0, 2-18:1, 3-18:0), ER membrane (EC 2.3.1.20, 2.3.1.22, 2.3.1.26), encoded by ARE2 or DGA1.
- oleoyl-CoA + diglyceride (1-18:0, 2-18:1) -> CoA + triglyceride (1-18:0, 2-18:1, 3-18:1) in the endoplasmic reticulum membrane. diacylglycerol acyltransferase (1-18:0, 2-18:1, 3-18:1), ER membrane (EC 2.3.1.20, 2.3.1.22, 2.3.1.26), encoded by ARE2 or DGA1.
- oleoyl-CoA + glycerol 3-phosphate -> CoA + 1-acyl-sn-glycerol 3-phosphate (18:1) in the endoplasmic reticulum membrane. glycerol-3-phosphate acyltransferase (18:1), ER membrane (EC 2.3.1.15, 2.3.1.42), encoded by SCT1.
- palmitoleoyl-CoA(4-) + 1-acyl-sn-glycerol 3-phosphate (18:1) -> CoA + phosphatidate (1-18:1, 2-16:1) in the endoplasmic reticulum membrane. 1-acyl-sn-glycerol-3-phosphate acyltransferase (1-18:1, 2-16:1), ER membrane (EC 2.3.1.23, 2.3.1.51), encoded by ALE1.
- H2O + phosphatidate (1-18:1, 2-16:1) -> phosphate + diglyceride (1-18:1, 2-16:1) in the endoplasmic reticulum membrane. PA phosphatase (1-18:1, 2-16:1), ER membrane (EC 3.1.3.4), encoded by PAH1.
- palmitoyl-CoA + diglyceride (1-18:1, 2-16:1) -> CoA + triglyceride (1-18:1, 2-16:1, 3-16:0) in the endoplasmic reticulum membrane. diacylglycerol acyltransferase (1-18:1, 2-16:1, 3-16:0), ER membrane (EC 2.3.1.20, 2.3.1.22, 2.3.1.26), encoded by ARE2 or DGA1.
- palmitoleoyl-CoA(4-) + diglyceride (1-18:1, 2-16:1) -> CoA + triglyceride (1-18:1, 2-16:1, 3-16:1) in the endoplasmic reticulum membrane. diacylglycerol acyltransferase (1-18:1, 2-16:1, 3-16:1), ER membrane (EC 2.3.1.20, 2.3.1.22, 2.3.1.26), encoded by ARE2 or DGA1.
- stearoyl-CoA + diglyceride (1-18:1, 2-16:1) -> CoA + triglyceride (1-18:1, 2-16:1, 3-18:0) in the endoplasmic reticulum membrane. diacylglycerol acyltransferase (1-18:1, 2-16:1, 3-18:0), ER membrane (EC 2.3.1.20, 2.3.1.22, 2.3.1.26), encoded by ARE2 or DGA1.
- oleoyl-CoA + diglyceride (1-18:1, 2-16:1) -> CoA + triglyceride (1-18:1, 2-16:1, 3-18:1) in the endoplasmic reticulum membrane. diacylglycerol acyltransferase (1-18:1, 2-16:1, 3-18:1), ER membrane (EC 2.3.1.20, 2.3.1.22, 2.3.1.26), encoded by ARE2 or DGA1.
- oleoyl-CoA + 1-acyl-sn-glycerol 3-phosphate (18:1) -> CoA + phosphatidate (1-18:1, 2-18:1) in the endoplasmic reticulum membrane. 1-acyl-sn-glycerol-3-phosphate acyltransferase (1-18:1, 2-18:1), ER membrane (EC 2.3.1.23, 2.3.1.51), encoded by SLC1 or ALE1.
- H2O + phosphatidate (1-18:1, 2-18:1) -> phosphate + diglyceride (1-18:1, 2-18:1) in the endoplasmic reticulum membrane. PA phosphatase (1-18:1, 2-18:1), ER membrane (EC 3.1.3.4), encoded by PAH1.
- palmitoyl-CoA + diglyceride (1-18:1, 2-18:1) -> CoA + triglyceride (1-18:1, 2-18:1, 3-16:0) in the endoplasmic reticulum membrane. diacylglycerol acyltransferase (1-18:1, 2-18:1, 3-16:0), ER membrane (EC 2.3.1.20, 2.3.1.22, 2.3.1.26), encoded by ARE2 or DGA1.
- palmitoleoyl-CoA(4-) + diglyceride (1-18:1, 2-18:1) -> CoA + triglyceride (1-18:1, 2-18:1, 3-16:1) in the endoplasmic reticulum membrane. diacylglycerol acyltransferase (1-18:1, 2-18:1, 3-16:1), ER membrane (EC 2.3.1.20, 2.3.1.22, 2.3.1.26), encoded by ARE2 or DGA1.
- stearoyl-CoA + diglyceride (1-18:1, 2-18:1) -> CoA + triglyceride (1-18:1, 2-18:1, 3-18:0) in the endoplasmic reticulum membrane. diacylglycerol acyltransferase (1-18:1, 2-18:1, 3-18:0), ER membrane (EC 2.3.1.20, 2.3.1.22, 2.3.1.26), encoded by ARE2 or DGA1.
- oleoyl-CoA + diglyceride (1-18:1, 2-18:1) -> CoA + triglyceride (1-18:1, 2-18:1, 3-18:1) in the endoplasmic reticulum membrane. diacylglycerol acyltransferase (1-18:1, 2-18:1, 3-18:1), ER membrane (EC 2.3.1.20, 2.3.1.22, 2.3.1.26), encoded by ARE2 or DGA1.
- palmitoyl-CoA + dihydroxyacetone phosphate -> CoA + acylglycerone phosphate (16:0) in the endoplasmic reticulum membrane. dihydroxyacetone phosphate acyltransferase (16:0), ER membrane (EC 2.3.1.15, 2.3.1.42), encoded by SCT1.
- palmitoleoyl-CoA(4-) + dihydroxyacetone phosphate -> CoA + acylglycerone phosphate (16:1) in the endoplasmic reticulum membrane. dihydroxyacetone phosphate acyltransferase (16:1), ER membrane (EC 2.3.1.15, 2.3.1.42), encoded by SCT1.
- stearoyl-CoA + dihydroxyacetone phosphate -> CoA + acylglycerone phosphate (18:0) in the endoplasmic reticulum membrane. dihydroxyacetone phosphate acyltransferase (18:0), ER membrane (EC 2.3.1.15, 2.3.1.42), encoded by SCT1.
- oleoyl-CoA + dihydroxyacetone phosphate -> CoA + acylglycerone phosphate (18:1) in the endoplasmic reticulum membrane. dihydroxyacetone phosphate acyltransferase (18:1), ER membrane (EC 2.3.1.15, 2.3.1.42), encoded by SCT1.
- glycerol 3-phosphate + palmitoyl-CoA -> CoA + 1-acyl-sn-glycerol 3-phosphate (16:0) in the lipid particle. glycerol-3-phosphate acyltransferase (16:0), lipid particle (EC 2.3.1.15, 2.3.1.42), encoded by SCT1.
- oleoyl-CoA + 1-acyl-sn-glycerol 3-phosphate (16:0) -> CoA + phosphatidate (1-16:0, 2-18:1) in the lipid particle. 1-acyl-sn-glycerol-3-phosphate acyltransferase (1-16:0, 2-18:1), lipid particle (EC 2.3.1.51, 3.1.1.3), encoded by SLC1 or TGL4.
- glycerol 3-phosphate + palmitoleoyl-CoA(4-) -> CoA + 1-acyl-sn-glycerol 3-phosphate (16:1) in the lipid particle. glycerol-3-phosphate acyltransferase (16:1), lipid particle (EC 2.3.1.15, 2.3.1.42), encoded by SCT1.
- oleoyl-CoA + 1-acyl-sn-glycerol 3-phosphate (16:1) -> CoA + phosphatidate (1-16:1, 2-18:1) in the lipid particle. 1-acyl-sn-glycerol-3-phosphate acyltransferase (1-16:1, 2-18:1), lipid particle (EC 2.3.1.51, 3.1.1.3), encoded by SLC1 or TGL4.
- glycerol 3-phosphate + stearoyl-CoA -> CoA + 1-acyl-sn-glycerol 3-phosphate (18:0) in the lipid particle. glycerol-3-phosphate acyltransferase (18:0), lipid particle (EC 2.3.1.15, 2.3.1.42), encoded by SCT1.

Subsystem: Glycerolipid metabolism